Organism: Sequoiadendron giganteum
Source: MapMan bin assignment (PLAZA 5.0)

Genes assigned to this bin (1):
- SEGI_29406

MapMan bin: Photosynthesis > photophosphorylation > photosystem II > photosynthetic acclimation > non-photochemical quenching (NPQ) > qH-type antenna quenching > NPQ-regulatory lipocalin (LCNP)
Identifier: 1.1.1.5.3.2.1
Parent bin: Photosynthesis > photophosphorylation > photosystem II > photosynthetic acclimation > non-photochemical quenching (NPQ) > qH-type antenna quenching
